AMP biosynthesis via salvage pathway in Chaetorhynchus papuensis

Class: Purine metabolism. Proteins placed by automatic annotation (unreviewed entries).

Sub-pathway: AMP from adenine
Step 1 of 1: adenine phosphoribosyltransferase (EC 2.4.2.7). Genes: Aprt (CHAPAP_R00997, A0A7K8JA54)
  AMP + diphosphate = 5-phospho-alpha-D-ribose 1-diphosphate + adenine [RHEA:16609]

Sub-pathway: AMP from adenosine
Step 1 of 1: adenosine kinase (EC 2.7.1.20). Genes: Adk (CHAPAP_R10168, A0A7K8J1N9)
  adenosine + ATP = AMP + ADP + H(+) [RHEA:20824]
